Cholesterol biosynthesis in Perca flavescens

Class: Steroid biosynthesis. Proteins placed by automatic annotation (unreviewed entries).

Member: Delta(14)-sterol reductase (EC 1.3.1.70). Genes: EPR50_G00135650 (A0A484CS05)
  4,4-dimethyl-5alpha-cholesta-8,24-dien-3beta-ol + NADP(+) = 4,4-dimethyl-5alpha-cholesta-8,14,24-trien-3beta-ol + NADPH + H(+) [RHEA:18561]
  5alpha-cholest-8,14-dien-3beta-ol + NADPH + H(+) = 5alpha-cholest-8-en-3beta-ol + NADP(+) [RHEA:46456]
  4,4-dimethyl-8,14-cholestadien-3beta-ol + NADPH + H(+) = 4,4-dimethyl-5alpha-cholest-8-en-3beta-ol + NADP(+) [RHEA:46812]
Member: diphosphomevalonate decarboxylase (EC 4.1.1.33). Genes: EPR50_G00005210 (A0A484DRG3)
  (R)-5-diphosphomevalonate + ATP = isopentenyl diphosphate + ADP + CO2 + phosphate [RHEA:23732]
Member: 7-dehydrocholesterol reductase (EC 1.3.1.21). Genes: EPR50_G00000600 (A0A484DQG2)
  cholesterol + NADP(+) = 7-dehydrocholesterol + NADPH + H(+) [RHEA:23984]
  7-dehydrodesmosterol + NADPH + H(+) = desmosterol + NADP(+) [RHEA:46740]
Member: Delta(14)-sterol reductase (EC 1.3.1.70). Genes: EPR50_G00183070 (A0A484CE73)
  4,4-dimethyl-8,14-cholestadien-3beta-ol + NADPH + H(+) = 4,4-dimethyl-5alpha-cholest-8-en-3beta-ol + NADP(+) [RHEA:46812]
  5alpha-cholest-8,14-dien-3beta-ol + NADPH + H(+) = 5alpha-cholest-8-en-3beta-ol + NADP(+) [RHEA:46456]
  4,4-dimethyl-5alpha-cholesta-8,24-dien-3beta-ol + NADP(+) = 4,4-dimethyl-5alpha-cholesta-8,14,24-trien-3beta-ol + NADPH + H(+) [RHEA:18561]
